Tetrahydrofolate interconversion in Tenacibaculum caenipelagi

Class: One-carbon metabolism. Proteins placed by automatic annotation (unreviewed entries).

Member: glycine hydroxymethyltransferase (EC 2.1.2.1). Genes: glyA (DFQ07_1981, A0A4R6TEL1)
  (6R)-5,10-methylene-5,6,7,8-tetrahydrofolate + glycine + H2O = (6S)-5,6,7,8-tetrahydrofolate + L-serine [RHEA:15481]
Member: methylenetetrahydrofolate reductase (NADH) (EC 1.5.1.54); methylenetetrahydrofolate reductase [NAD(P)H] (EC 1.5.1.20). Genes: DFQ07_1351 (A0A4R6TFE8)
  (6S)-5-methyl-5,6,7,8-tetrahydrofolate + NAD(+) = (6R)-5,10-methylene-5,6,7,8-tetrahydrofolate + NADH + H(+) [RHEA:19821]
Member: formate--tetrahydrofolate ligase (EC 6.3.4.3). Genes: fhs (DFQ07_2912, A0A4R6TDL3)
  (6S)-5,6,7,8-tetrahydrofolate + formate + ATP = (6R)-10-formyltetrahydrofolate + ADP + phosphate [RHEA:20221]
Member: methylenetetrahydrofolate dehydrogenase (NADP(+)) (EC 1.5.1.5); methenyltetrahydrofolate cyclohydrolase (EC 3.5.4.9). Genes: folD (DFQ07_2176, A0A4R6TFF4)
  (6R)-5,10-methylene-5,6,7,8-tetrahydrofolate + NADP(+) = (6R)-5,10-methenyltetrahydrofolate + NADPH [RHEA:22812]
  (6R)-5,10-methenyltetrahydrofolate + H2O = (6R)-10-formyltetrahydrofolate + H(+) [RHEA:23700]
